Glycerophospholipid metabolism in Spirosoma agri

Class: Membrane lipid metabolism. Proteins placed by automatic annotation (unreviewed entries).

Member: glycerol-3-phosphate dehydrogenase [NAD(P)(+)] (EC 1.1.1.94); glycerol-3-phosphate dehydrogenase (NAD(+)) (EC 1.1.1.8). Genes: gpsA (GK091_21000, A0A6M0IM78)
  sn-glycerol 3-phosphate + NAD(+) = dihydroxyacetone phosphate + NADH + H(+) [RHEA:11092]
  sn-glycerol 3-phosphate + NADP(+) = dihydroxyacetone phosphate + NADPH + H(+) [RHEA:11096]
